Regulon: Tp4g20670 targets
Species: Thellungiella parvula
Database: PlantRegMap
Method: promoter scan with the factor's binding motif, no further support

Genes with the motif in their promoter (182):
Tp1g01050, Tp1g01850, Tp1g03540, Tp1g04060, Tp1g04070, Tp1g07460, Tp1g08920, Tp1g10250, Tp1g10720, Tp1g11130, Tp1g14210, Tp1g19320, Tp1g19440, Tp1g20260, Tp1g22600, Tp1g22610, Tp1g27810, Tp1g28140, Tp1g28360, Tp1g28560, Tp1g29650, Tp1g30140, Tp1g31190, Tp1g31440, Tp1g32930,
Tp1g35860, Tp1g36750, Tp1g36840, Tp1g38240, Tp1g38780, Tp1g39890, Tp1g41610, Tp2g00060, Tp2g01900, Tp2g02770, Tp2g02960, Tp2g03240, Tp2g03890, Tp2g05910, Tp2g06170, Tp2g06390, Tp2g07110, Tp2g09340, Tp2g11680, Tp2g12480, Tp2g12520, Tp2g15090, Tp2g15100, Tp2g15870, Tp2g16770,
Tp2g17380, Tp2g18440, Tp2g21240, Tp2g21940, Tp2g24350, Tp2g24710, Tp2g25030, Tp2g25390, Tp2g25630, Tp2g28030, Tp2g29010, Tp2g29170, Tp2g30180, Tp2g30400, Tp3g00890, Tp3g00900, Tp3g01940, Tp3g03290, Tp3g09040, Tp3g10980, Tp3g11380, Tp3g11440, Tp3g12910, Tp3g14100, Tp3g14680,
Tp3g14950, Tp3g15400, Tp3g15940, Tp3g16020, Tp3g23560, Tp3g28850, Tp3g31380, Tp3g31480, Tp3g33980, Tp4g02540, Tp4g02550, Tp4g03060, Tp4g03970, Tp4g05210, Tp4g06310, Tp4g08720, Tp4g10000, Tp4g10110, Tp4g11280, Tp4g11290, Tp4g13390, Tp4g13880, Tp4g13930, Tp4g14320, Tp4g17130,
Tp4g17780, Tp4g18940, Tp4g19510, Tp4g21350, Tp4g22830, Tp4g23020, Tp4g28920, Tp5g00140, Tp5g00290, Tp5g00650, Tp5g00670, Tp5g02810, Tp5g03510, Tp5g03730, Tp5g04170, Tp5g04970, Tp5g05020, Tp5g06590, Tp5g07760, Tp5g08150, Tp5g08870, Tp5g11130, Tp5g12890, Tp5g13120, Tp5g13150,
Tp5g13690, Tp5g14040, Tp5g16660, Tp5g17520, Tp5g18250, Tp5g29410, Tp5g29610, Tp5g33010, Tp5g35410, Tp6g00150, Tp6g00710, Tp6g03130, Tp6g05090, Tp6g07560, Tp6g13280, Tp6g14630, Tp6g18720, Tp6g24570, Tp6g24690, Tp6g25300, Tp6g25490, Tp6g29790, Tp6g30380, Tp6g33580, Tp6g36190,
Tp6g40770, Tp6g41010, Tp7g01380, Tp7g01920, Tp7g02660, Tp7g06870, Tp7g10950, Tp7g10960, Tp7g14860, Tp7g15360, Tp7g16030, Tp7g16990, Tp7g17290, Tp7g19040, Tp7g23050, Tp7g23870, Tp7g24030, Tp7g24270, Tp7g24860, Tp7g24980, Tp7g26140, Tp7g26420, Tp7g27010, Tp7g28010, Tp7g28160,
Tp7g28740, Tp7g29210, Tp7g30270, Tp7g30420, Tp7g30900, Tp7g34880, Tp7g35890
